L-leucine biosynthesis in Paracoccus jeotgali

Class: Amino-acid biosynthesis. Proteins placed by automatic annotation (unreviewed entries).

Sub-pathway: L-leucine from 3-methyl-2-oxobutanoate
Step 1 of 4: 2-isopropylmalate synthase (EC 2.3.3.13). Genes: leuA (CYR75_08835, A0A2K9MFE4)
  3-methyl-2-oxobutanoate + acetyl-CoA + H2O = (2S)-2-isopropylmalate + CoA + H(+) [RHEA:21524]
Step 2 of 4: 3-isopropylmalate dehydratase (EC 4.2.1.33). Genes: leuD (CYR75_01185, A0A2K9MBR5), leuC (CYR75_01190, A0A2K9MBU0), leuC (CYR75_10310, A0A2K9MG46), leuD (CYR75_10305, A0A2K9MG80)
  (2R,3S)-3-isopropylmalate = (2S)-2-isopropylmalate [RHEA:32287]
Step 3 of 4: 3-isopropylmalate dehydrogenase (EC 1.1.1.85). Genes: leuB (CYR75_01170, A0A2K9MBQ4)
  (2R,3S)-3-isopropylmalate + NAD(+) = 4-methyl-2-oxopentanoate + CO2 + NADH [RHEA:32271]
Step 4 of 4: branched-chain-amino-acid transaminase (EC 2.6.1.42). Genes: CYR75_02475 (A0A2K9MCD2)
  L-isoleucine + 2-oxoglutarate = (S)-3-methyl-2-oxopentanoate + L-glutamate [RHEA:24801]
  L-valine + 2-oxoglutarate = 3-methyl-2-oxobutanoate + L-glutamate [RHEA:24813]
  L-leucine + 2-oxoglutarate = 4-methyl-2-oxopentanoate + L-glutamate [RHEA:18321]
Step 4 of 4: branched-chain-amino-acid transaminase (EC 2.6.1.42). Genes: ilvE (CYR75_10000, A0A2K9MFZ9)
  L-valine + 2-oxoglutarate = 3-methyl-2-oxobutanoate + L-glutamate [RHEA:24813]
  L-isoleucine + 2-oxoglutarate = (S)-3-methyl-2-oxopentanoate + L-glutamate [RHEA:24801]
  L-leucine + 2-oxoglutarate = 4-methyl-2-oxopentanoate + L-glutamate [RHEA:18321]
